Organism: Cupriavidus nantongensis. Proteins placed by automatic annotation (unreviewed entries).

Sub-pathway: alpha-ribazole from 5,6-dimethylbenzimidazole
Step 1 of 2: nicotinate-nucleotide--dimethylbenzimidazole phosphoribosyltransferase (EC 2.4.2.21). Genes: cobT (A2G96_18570, A0A142JNC6)
  5,6-dimethylbenzimidazole + nicotinate beta-D-ribonucleotide = alpha-ribazole 5'-phosphate + nicotinate + H(+) [RHEA:11196]

Pathway: alpha-ribazole biosynthesis (nucleoside biosynthesis) in Cupriavidus nantongensis.
